# Wnt signaling pathway - Hetaerina americana (American ruby spot damselfly)
KEGG pathway hamr04310
Organism: Hetaerina americana (American ruby spot damselfly) (Eukaryotes > Animals > Insects > other Insecta)
The steps and any description are KEGG's general ones. This genome's genes are matched to them by orthology.
Class: Environmental Information Processing > Signal transduction

Interactions and regulation (reference wiring, genes placed by orthology)
* Key: -> activation, -| inhibition, => induced expression, =| repressed expression, --- binding, -+- dissociation, ..> indirect effect, -/- lost interaction, ... state change.
* por -> Wnt2 group (Wnt2, Wnt10, wg, 139696594 [WNT4], 139691433 [WNT5], 139694095 [WNT6], 139687068 [WNT16])
* Wnt2 group -> fz/139694563 [FZD5_8]; arr
* arr --- fz/139694563 [FZD5_8]
* fz/139694563 [FZD5_8] ..> dsh
* dsh -| 139687631 [GSK3B]
* dsh --- CkIIalpha group (CkIIalpha, 139689844 [CSNK2B], 139689886 [CSNK2B], 139690018 [CSNK2B], 139690045 [CSNK2B])
* 139687631 [GSK3B] --- 139690786 [FRAT2]
* 139687631 [GSK3B] -| arm (phosphorylation)
* 139690786 [FRAT2] --- dsh
* arm -> 139687113 [TCF7L2]
* 139687113 [TCF7L2] => Jra; CycD
* Notum -| Wnt2 group
* 139685904 [SFRP5] -| Wnt2 group; fz/139694563 [FZD5_8]
* 139686073 [PKA]/139693909 [PKA]/139694910 [PKA] --- Psn
* 139686073 [PKA]/139693909 [PKA]/139694910 [PKA] -| 139687631 [GSK3B]
* 139686073 [PKA]/139693909 [PKA]/139694910 [PKA] phosphorylates arm
* Psn -> arm
* 139688134 [CSNK1A]/139688135 [CSNK1A] --- Axn; arm
* Axn --- 139690035 [CSNK1E]; dsh; 139687631 [GSK3B]; arm
* 139699786 [MAP3K7] phosphorylates nmo
* nmo -| 139687113 [TCF7L2] (phosphorylation)
* Sirt1 -| arm
* pont --- 139687113 [TCF7L2]; arm
* Med/139696573 [SMAD4] -> 139687113 [TCF7L2]
* 139698059 [EP300] --- 139687113 [TCF7L2]
* 139691326 [WIF1] -| Wnt2 group
* 139689671 [BAMBI] -> arr; fz/139694563 [FZD5_8] (binding/association)
* 139689671 [BAMBI] -> dsh
* 139694859 [APCDD1] -| Wnt2 group; arr
* nkd -> dsh
* nkd -| dsh
* dsh ..> Rac1/Mtl/139689842 [RAC1]
* dsh --- Vang; 139699867 [PRICKLE]
* 139699867 [PRICKLE] --- Vang
* Rac1/Mtl/139689842 [RAC1] -> bsk
* 139685905 [SIAH1]/139687876 [SIAH1] --- 139689580 [CACYBP]; arm
* 139689580 [CACYBP] --- SkpA
* SkpA --- ebi
* ebi ubiquitinates arm
* slmb ubiquitinates arm
* slmb --- SkpA
* SkpA --- Cul1
* Cul1 --- Roc1a
* CtBP -| 139687113 [TCF7L2]
* 139694955 [GRO]/139695307 [GRO] -| 139687113 [TCF7L2]
* p120ctn -| 139687113 [TCF7L2]
* 139685752 [RHOA]/139691161 [RHOA] ..> bsk
* 139685752 [RHOA]/139691161 [RHOA] -+- DAAM
* DAAM --- dsh
* fz/139694563 [FZD5_8] --- 139686742 [GPC4]; 139694068 [ROR1]/139695262 [ROR1]; dnt/139687589 [RYK]
* 139691433 [WNT5] -> fz/139694563 [FZD5_8]
* fz/139694563 [FZD5_8] ..> norpA/Plc21C
* norpA/Plc21C is linked to CaMKII, 139700975 [PPP3C]/139688296 [PPP3R] and Pkc53E via Calcium cation

Genes
* por (139691267): (RefSeq) protein-serine O-palmitoleoyltransferase porcupine [K00181; EC 2.3.1.250]
* wg (139694094): (RefSeq) protein Wnt-1 [K03209]
* 139696594: protein Wnt-5b-like [K00408]
* 139691433: protein Wnt-5b-like [K00444]
* 139694095: protein Wnt-6-like [K00445]
* Wnt2 (139698801): (RefSeq) protein Wnt-7b [K00572]
* Wnt10 (139694096): (RefSeq) protein Wnt-10a [K01357]
* 139687068: protein Wnt-16-like [K01558]
* Notum (139691079): (RefSeq) palmitoleoyl-protein carboxylesterase NOTUM [K19882; EC 3.1.1.98]
* 139691326: protein shifted-like isoform X1 [K01691]
* 139685904: secreted frizzled-related protein 5-like [K02222]
* 139687168: glypican-5-like [K02306]
* rk (139693346): (RefSeq) follicle-stimulating hormone receptor [K08399]
* fz (139692845): (RefSeq) frizzled-2 [K02432]
* 139694563: frizzled-5-like [K02375]
* arr (139697767): (RefSeq) low-density lipoprotein receptor-related protein 6 [K03068]
* 139689671: uncharacterized protein [K10162]
* 139694859: protein APCDD1-like [K25812]
* 139690035: casein kinase I-like isoform X1 [K08960; EC 2.7.11.1]
* dsh (139700067): (RefSeq) segment polarity protein dishevelled homolog DVL-3 isoform X1 [K02353]
* 139690786: uncharacterized protein [K03096]
* CkIIalpha (139690991): (RefSeq) casein kinase II subunit alpha isoform X1 [K03097; EC 2.7.11.1]
* 139689844: casein kinase II subunit beta-like [K03115]
* 139689886: casein kinase II subunit beta [K03115]
* 139690018: casein kinase II subunit beta-like [K03115]
* 139690045: casein kinase II subunit beta isoform X1 [K03115]
* nkd (139691528): (RefSeq) protein naked cuticle [K03213]
* 139687631: glycogen synthase kinase-3 beta-like [K03083; EC 2.7.11.26]
* arm (139693271): (RefSeq) armadillo segment polarity protein isoform X1 [K02105]
* Axn (139690465): (RefSeq) axin [K02157]
* 139688134: casein kinase I [K08957; EC 2.7.11.1]
* 139688135: casein kinase I-like [K08957; EC 2.7.11.1]
* 139687113: protein pangolin, isoforms A/H/I/S-like isoform X1 [K04491]
* Cby (139690781): (RefSeq) protein chibby homolog 1 [K23402]
* Sirt1 (139686749): (RefSeq) NAD-dependent protein deacetylase sirtuin-1 [K11411; EC 2.3.1.286]
* CtBP (139700440): (RefSeq) C-terminal-binding protein [K04496; EC 1.1.1.428]
* 139694955: transducin-like enhancer protein 4 isoform X1 [K04497]
* 139695307: protein groucho-like [K04497]
* p120ctn (139686111): (RefSeq) splicing regulator ARVCF isoform X1 [K23491]
* 139698059: CREB-binding protein-like isoform X1 [K04498; EC 2.3.1.48]
* pont (139690155): (RefSeq) ruvB-like helicase 1 [K04499; EC 5.6.2.4]
* 139696573: mothers against decapentaplegic homolog 4-like [K04501]
* Med (139696576): (RefSeq) mothers against decapentaplegic homolog 4 [K04501]
* Smox (139697437): (RefSeq) mothers against decapentaplegic homolog 3 isoform X1 [K23605]
* 139699786: mitogen-activated protein kinase kinase kinase 7-like isoform X1 [K04427; EC 2.7.11.25]
* nmo (139692235): (RefSeq) serine/threonine-protein kinase NLK [K04468; EC 2.7.11.24]
* Jra (139699640): (RefSeq) transcription factor Jun [K04448]
* CycD (139698050): (RefSeq) G1/S-specific cyclin-D2 [K10151]
* 139690034: uncharacterized protein [K22471]
* 139690677: uncharacterized protein [K22471]
* Psn (139692933): (RefSeq) presenilin-1 isoform X1 [K04505; EC 3.4.23.-]
* 139686073: cAMP-dependent protein kinase catalytic subunit 1 isoform X1 [K04345; EC 2.7.11.11]
* 139693909: cAMP-dependent protein kinase catalytic subunit alpha-like [K04345; EC 2.7.11.11]
* 139694910: cAMP-dependent protein kinase catalytic subunit 1-like isoform X1 [K04345; EC 2.7.11.11]
* 139685905: E3 ubiquitin-protein ligase Siah1-like isoform X1 [K04506; EC 2.3.2.27]
* 139687876: E3 ubiquitin-protein ligase Siah1-like isoform X1 [K04506; EC 2.3.2.27]
* 139689580: calcyclin-binding protein [K04507]
* SkpA (139697609): (RefSeq) S-phase kinase-associated protein 1 [K03094]
* ebi (139689322): (RefSeq) F-box-like/WD repeat-containing protein TBL1XR1 [K04508]
* slmb (139693532): (RefSeq) beta-TrCP [K03362]
* Cul1 (139695872): (RefSeq) cullin-1 [K03347]
* Roc1a (139698174): (RefSeq) RING-box protein 1A [K03868; EC 2.3.2.32]
* 139686742: glypican-6-like [K08110]
* 139694068: muscle, skeletal receptor tyrosine protein kinase-like [K05122; EC 2.7.10.1]
* 139695262: tyrosine-protein kinase transmembrane receptor Ror-like [K05122; EC 2.7.10.1]
* 139687589: tyrosine-protein kinase Dnt-like [K05128; EC 2.7.10.1]
* dnt (139688199): (RefSeq) tyrosine-protein kinase Dnt [K05128; EC 2.7.10.1]
* Vang (139700183): (RefSeq) vang-like protein 2 [K04510]
* 139699867: prickle planar cell polarity protein 3-like [K04511]
* DAAM (139687900): (RefSeq) disheveled-associated activator of morphogenesis 1 [K04512]
* 139685752: ras-like GTP-binding protein Rho1 isoform X1 [K04513]
* 139691161: ras-like GTP-binding protein Rho1 isoform X1 [K04513]
* Rac1 (139688620): (RefSeq) ras-related protein Rac1 [K04392]
* 139689842: ras-like GTP-binding protein RhoL [K04392]
* Mtl (139696432): (RefSeq) ras-related C3 botulinum toxin substrate 1 [K04392]
* bsk (139685765): (RefSeq) stress-activated protein kinase JNK isoform X1 [K04440; EC 2.7.11.24]
* norpA (139688407): (RefSeq) 1-phosphatidylinositol 4,5-bisphosphate phosphodiesterase isoform X1 [K05858; EC 3.1.4.11]
* Plc21C (139700023): (RefSeq) 1-phosphatidylinositol 4,5-bisphosphate phosphodiesterase classes I and II [K05858; EC 3.1.4.11]
* CaMKII (139689277): (RefSeq) calcium/calmodulin-dependent protein kinase type II alpha chain isoform X1 [K04515; EC 2.7.11.17]
* 139700975: serine/threonine-protein phosphatase 2B catalytic subunit 2-like isoform X1 [K04348; EC 3.1.3.16]
* 139688296: calcineurin subunit [K06268]
* Pkc53E (139690126): (RefSeq) protein kinase C, brain isozyme [K02677; EC 2.7.11.13]
